Organism: Lupinus albus
Source: MapMan bin assignment (PLAZA 5.0)

Genes assigned to this bin (2):
- Lalb_Chr12g0205961
- Lalb_Chr25g0283181

MapMan bin: RNA processing > pre-mRNA splicing > U6-associated LSm accessory ribonucleoprotein complex > component LSm7
Identifier: 16.2.3.7
Parent bin: RNA processing > pre-mRNA splicing > U6-associated LSm accessory ribonucleoprotein complex
